Organism: Pseudomonas fluorescens SBW25
Source: PFLU216595Cyc 22.5 (computationally predicted pathway/genome database)

Reaction steps:
1. UDP-N-acetyl-α-D-glucosamine + a (3R)-3-hydroxytetradecanoyl-[acp] => UDP-3-O-[(3R)-3-hydroxymyristoyl]-N-acetyl-α-D-glucosamine + a soluble [acyl-carrier protein] (EC 2.3.1.129)
   enzyme: acyl-[acyl-carrier-protein]--UDP-N- acetylglucosamine O-acyltransferase, encoded by PFLU_RS06335
2. UDP-3-O-[(3R)-3-hydroxymyristoyl]-N-acetyl-α-D-glucosamine + H2O => UDP-3-O-(3-hydroxymyristoyl)-α-D-glucosamine + acetate (EC 3.5.1.108)
   enzyme: UDP-3-O-[3-hydroxymyristoyl] N-acetylglucosamine deacetylase, encoded by PFLU_RS04735
3. a (3R)-3-hydroxytetradecanoyl-[acp] + UDP-3-O-(3-hydroxymyristoyl)-α-D-glucosamine => UDP-2-N,3-O-bis[(3R)-3-hydroxytetradecanoyl]-α-D-glucosamine + a soluble [acyl-carrier protein] + H+ (EC 2.3.1.191)
   enzyme: UDP-3-O-(3-hydroxymyristoyl)glucosamine N-acyltransferase, encoded by PFLU_RS06325
4. H2O + UDP-2-N,3-O-bis[(3R)-3-hydroxytetradecanoyl]-α-D-glucosamine => 2 H+ + lipid X + UMP (EC 3.6.1.54)
   enzyme: UDP-2,3-diacylglucosamine hydrolase, encoded by PFLU_RS21885, lpxH (PFLU_RS18890)
5. lipid X + UDP-2-N,3-O-bis[(3R)-3-hydroxytetradecanoyl]-α-D-glucosamine => H+ + lipid A disaccharide + UDP (EC 2.4.1.182)
   enzyme: lipid-A-disaccharide synthase, encoded by PFLU_RS06340
6. lipid A disaccharide + ATP => H+ + lipid IVA + ADP (EC 2.7.1.130)
   enzyme: tetraacyldisaccharide 4'-kinase, encoded by PFLU_RS18385

Genes (7): PFLU_RS06335, PFLU_RS04735, PFLU_RS06325, PFLU_RS21885, lpxH, PFLU_RS06340, PFLU_RS18385

This is the pathway lipid IVA biosynthesis

Identifier: NAGLIPASYN-PWY
Synonyms: lipid-A-precursor biosynthesis
Pathway class: Fatty Acid and Lipid Biosynthesis; Lipopolysaccharide Biosynthesis
Part of: superpathway of lipopolysaccharide biosynthesis; superpathway of (Kdo)2-lipid A biosynthesis
Linked pathways: a (3R)-3-hydroxytetradecanoyl-[acp] -> palmitate biosynthesis II (bacteria and plants); UDP-N-acetyl-α-D-glucosamine -> UDP-N-acetyl-D-glucosamine biosynthesis I
Evidence: computational
